A KEGG organism pathway
Organism: Paenibacillus marchantiae (Prokaryotes > Bacteria > Bacilli > Paenibacillus)
Derived from the reference map by orthology, which does not show that the pathway is active here.

## Reactions
  L-Selenocysteine => L-Alanine + Hydrogen selenide. L-Selenocysteine + Reduced acceptor <=> Hydrogen selenide + L-Alanine + Acceptor (R03599, EC 4.4.1.16). Catalysed by cysteine desulfurase / selenocysteine lyase: PTQ21_14690.
  L-Seryl-tRNA(Sec) + Selenophosphoric acid => L-Selenocysteinyl-tRNA(Sec). L-Seryl-tRNA(Sec) + Selenophosphoric acid <=> L-Selenocysteinyl-tRNA(Sec) + Orthophosphate (R08219, EC 2.9.1.1). Catalysed by L-seryl-tRNA(Ser) seleniumtransferase: PTQ21_18975.
  Selenate => Adenylyl selenate. ATP + Selenate <=> Diphosphate + Adenylyl selenate (R04929, EC 2.7.7.4). Catalysed by sulfate adenylyltransferase: sat (PTQ21_01530).
  L-Selenocysteine => L-Selenocystathionine. O-Phosphorylhomoserine + L-Selenocysteine <=> L-Selenocystathionine + Orthophosphate (R04944, EC 2.5.1.48). Catalysed by cystathionine gamma-synthase: PTQ21_14325.
  L-Selenocystathionine => Selenohomocysteine. L-Selenocystathionine + H2O <=> Selenohomocysteine + Ammonia + Pyruvate (R04941, EC 4.4.1.13). Catalysed by cysteine-S-conjugate beta-lyase: PTQ21_14330; cysteine-S-conjugate beta-lyase: PTQ21_27000, PTQ21_10710.
  Selenohomocysteine => L-Selenomethionine. Selenohomocysteine + 5-Methyltetrahydropteroyltri-L-glutamate <=> L-Selenomethionine + Tetrahydropteroyltri-L-glutamate (R09365, EC 2.1.1.13, 2.1.1.14). Catalysed by 5-methyltetrahydrofolate--homocysteine methyltransferase: metH (PTQ21_24310); 5-methyltetrahydropteroyltriglutamate--homocysteine methyltransferase: metE (PTQ21_20240), metE (PTQ21_03045); methionine synthase / methylenetetrahydrofolate reductase (NADH): PTQ21_26610.
  L-Selenomethionine => Selenomethionyl-tRNA(Met). ATP + L-Selenomethionine + tRNA(Met) <=> AMP + Diphosphate + Selenomethionyl-tRNA(Met) (R04773, EC 6.1.1.10). Catalysed by methionyl-tRNA synthetase: metG (PTQ21_26190).
  L-Selenocysteine => L-Selenocystathionine. O-Succinyl-L-homoserine + L-Selenocysteine <=> L-Selenocystathionine + Succinate (R04946, EC 2.5.1.48). Catalysed by cystathionine gamma-synthase: PTQ21_14325.
  Selenite => Hydrogen selenide. Hydrogen selenide + 3 NADP+ + 3 H2O <=> Selenite + 3 NADPH + 5 H+ (R03596, EC 1.8.1.9). Catalysed by thioredoxin reductase (NADPH): PTQ21_17525, trxB (PTQ21_00750), trxB (PTQ21_06015).
  Methylselenic acid => Methaneselenol. 2 NADPH + 2 H+ + Methylselenic acid <=> 2 NADP+ + 2 H2O + Methaneselenol (R09372, EC 1.8.1.9). Catalysed by thioredoxin reductase (NADPH): PTQ21_17525, trxB.

## Compounds on the reference map, across all species
Protein; L-Alanine; Hydrogen selenide; Dimethyl selenide; Selenophosphoric acid; L-Selenomethionine; Selenomethionyl-tRNA(Met); Selenite; Adenylyl selenate; L-Selenocysteine; Se-Methyl-L-selenocysteine; Se-Methylselenomethionine; gamma-Glutamyl-Se-methylselenocysteine; Selenate; Selenohomocysteine; L-Selenocystathionine; Methaneselenol; L-Seryl-tRNA(Sec); L-Selenocysteinyl-tRNA(Sec); O-Phosphoseryl-tRNA(Sec); Selenodiglutathione; Glutathioselenol; Trimethylselenonium; 1-Methylseleno-N-acetyl-D-galactosamine; Methylselenic acid; Methylselenopyruvate; Methylselenocysteine Se-oxide

This pathway is Selenocompound metabolism - Paenibacillus marchantiae.
KEGG pathway pmah00450
Class: Metabolism > Metabolism of other amino acids
